A KEGG organism pathway
Organism: Salvelinus fontinalis (brook trout) (Eukaryotes > Animals > Fishes > other Teleostei)
Derived from the reference map by orthology, which does not show that the pathway is active here.

Genes:
  129810683: ubiquitin-conjugating enzyme E2 R2-like [K02207; EC 2.3.2.23]
  129813942: ubiquitin-conjugating enzyme E2 R1-like isoform X1 [K02207; EC 2.3.2.23]
  ube2r2 (129815213): (RefSeq) ubiquitin-conjugating enzyme E2 R2 isoform X1 [K02207; EC 2.3.2.23]
  129824332: ubiquitin-conjugating enzyme E2 R1 [K02207; EC 2.3.2.23]
  129826041: ubiquitin-conjugating enzyme E2 R2 [K02207; EC 2.3.2.23]
  129841914: ubiquitin-conjugating enzyme E2 R2-like isoform X1 [K02207; EC 2.3.2.23]
  129853219: ubiquitin-conjugating enzyme E2 R2-like isoform X1 [K02207; EC 2.3.2.23]
  129855133: ubiquitin-conjugating enzyme E2 R2-like [K02207; EC 2.3.2.23]
  129814305: ubiquitin-60S ribosomal protein L40-like [K02927]
  129858486: ubiquitin-40S ribosomal protein S27a-like [K02977]
  129820854: S-phase kinase-associated protein 1 [K03094]
  129834185: TNF receptor-associated factor 6-like [K03175; EC 2.3.2.27]
  129849325: TNF receptor-associated factor 6-like [K03175; EC 2.3.2.27]
  uba1 (129829409): (RefSeq) ubiquitin-like modifier-activating enzyme 1 [K03178; EC 6.2.1.45]
  uba7 (129851385): (RefSeq) ubiquitin-like modifier-activating enzyme 1 isoform X1 [K03178; EC 6.2.1.45]
  129861403: ubiquitin-like modifier-activating enzyme 1 isoform X1 [K03178; EC 6.2.1.45]
  129858644: anaphase-promoting complex subunit 1 [K03348]
  anapc2 (129818426): anaphase-promoting complex subunit 2 [K03349]
  129863908: anaphase-promoting complex subunit 2 [K03349]
  anapc5 (129826199): anaphase-promoting complex subunit 5 [K03352]
  anapc10 (129835562): anaphase-promoting complex subunit 10 [K03357]
  129815222: F-box and WD repeat domain-containing 11-B-like [K03362]
  129868834: F-box and WD repeat domain-containing 11-B-like [K03362]
  cdc20 (129824096): cell division cycle 20, cofactor of APC complex [K03363]
  129827474: RING-box protein 1 [K03868; EC 2.3.2.32]
  129833190: RING-box protein 1 [K03868; EC 2.3.2.32]
  129859472: cullin-2 isoform X1 [K03870]
  vhll (129838697): von Hippel-Lindau disease tumor supressor [K03871]
  129838784: von Hippel-Lindau disease tumor supressor [K03871]
  vhl (129847857): von Hippel-Lindau disease tumor supressor [K03871]
  129814101: F-box and leucine-rich repeat protein 1 (S-phase kinase-associated protein 2) [K03875]
  skp2 (129818667): F-box and leucine-rich repeat protein 1 (S-phase kinase-associated protein 2) [K03875]
  map3k1 (129819009): (RefSeq) mitogen-activated protein kinase kinase kinase 1 isoform X1 [K04416; EC 2.7.11.25]
  129863654: mitogen-activated protein kinase kinase kinase 1-like isoform X1 [K04416; EC 2.7.11.25]
  siah1 (129862543): (RefSeq) E3 ubiquitin-protein ligase Siah1 isoform X1 [K04506; EC 2.3.2.27]
  129867592: E3 ubiquitin-protein ligase Siah1-like isoform X1 [K04506; EC 2.3.2.27]
  129813631: ubiquitin-conjugating enzyme E2 L3-like [K04552; EC 2.3.2.23]
  129818722: ubiquitin-conjugating enzyme E2 L3 isoform X1 [K04552; EC 2.3.2.23]
  129826600: ubiquitin-conjugating enzyme E2 L3-like [K04552; EC 2.3.2.23]
  ube2l3b (129852968): (RefSeq) ubiquitin-conjugating enzyme E2 L3b [K04552; EC 2.3.2.23]
  129815784: ubiquitin-conjugating enzyme E2 J2-like [K04554; EC 2.3.2.23]
  129851281: ubiquitin-conjugating enzyme E2 J2 isoform X1 [K04554; EC 2.3.2.23]
  129851283: ubiquitin-conjugating enzyme E2 J2 [K04554; EC 2.3.2.23]
  ube2g2 (129816914): (RefSeq) ubiquitin-conjugating enzyme E2 G2 [K04555; EC 2.3.2.23]
  prkn (129836211): (RefSeq) E3 ubiquitin-protein ligase parkin [K04556; EC 2.3.2.31]
  129827640: ubiquitin-conjugating enzyme E2 K [K04649; EC 2.3.2.23]
  129843297: ubiquitin-conjugating enzyme E2 K-like [K04649; EC 2.3.2.23]
  129857983: ubiquitin-conjugating enzyme E2 K [K04649; EC 2.3.2.23]
  129825920: E3 ubiquitin-protein ligase SMURF2-like [K04678; EC 2.3.2.26]
  129832251: E3 ubiquitin-protein ligase SMURF1-like [K04678; EC 2.3.2.26]
  129832338: E3 ubiquitin-protein ligase SMURF1-like isoform X1 [K04678; EC 2.3.2.26]
  129833294: E3 ubiquitin-protein ligase SMURF2 isoform X1 [K04678; EC 2.3.2.26]
  129838013: E3 ubiquitin-protein ligase SMURF2-like isoform X1 [K04678; EC 2.3.2.26]
  129839988: E3 ubiquitin-protein ligase SMURF2-like isoform X1 [K04678; EC 2.3.2.26]
  129818548: E3 ubiquitin-protein ligase CBL-like [K04707; EC 2.3.2.27]
  cbl (129821803): (RefSeq) E3 ubiquitin-protein ligase CBL [K04707; EC 2.3.2.27]
  129832429: E3 ubiquitin-protein ligase CBL-like isoform X1 [K04707; EC 2.3.2.27]
  129868385: E3 ubiquitin-protein ligase CBL-like isoform X1 [K04707; EC 2.3.2.27]
  129827372: E3 ubiquitin-protein ligase XIAP-like [K04725; EC 2.3.2.27]
  xiap (129858689): (RefSeq) E3 ubiquitin-protein ligase XIAP [K04725; EC 2.3.2.27]
  129862592: NEDD4-like E3 ubiquitin-protein ligase WWP2 isoform X1 [K05630; EC 2.3.2.26]
  129867165: NEDD4-like E3 ubiquitin-protein ligase WWP2 isoform X1 [K05630; EC 2.3.2.26]
  129815692: E3 ubiquitin-protein ligase Itchy-like isoform X1 [K05632; EC 2.3.2.26]
  129829971: E3 ubiquitin-protein ligase Itchy-like isoform X1 [K05632; EC 2.3.2.26]
  129840860: E3 ubiquitin-protein ligase Itchy-like isoform X1 [K05632; EC 2.3.2.26]
  129860853: E3 ubiquitin-protein ligase Itchy-like isoform X1 [K05632; EC 2.3.2.26]
  129822867: NEDD4-like E3 ubiquitin-protein ligase WWP1 [K05633; EC 2.3.2.26]
  129838637: E3 ubiquitin-protein ligase Mdm2-like [K06643; EC 2.3.2.27]
  129838651: E3 ubiquitin-protein ligase Mdm2-like [K06643; EC 2.3.2.27]
  ube2c (129815713): (RefSeq) ubiquitin-conjugating enzyme E2 C isoform X1 [K06688; EC 2.3.2.23]
  129840711: ubiquitin-conjugating enzyme E2 C-like [K06688; EC 2.3.2.23]
  129826326: ubiquitin-conjugating enzyme E2 D4 [K06689; EC 2.3.2.23]
  129827533: ubiquitin-conjugating enzyme E2 D2 [K06689; EC 2.3.2.23]
  129827669: ubiquitin-conjugating enzyme E2 D2-like isoform X1 [K06689; EC 2.3.2.23]
  129836418: ubiquitin-conjugating enzyme E2 D4-like [K06689; EC 2.3.2.23]
  129842517: ubiquitin-conjugating enzyme E2 D2-like [K06689; EC 2.3.2.23]
  ube2d4 (129853581): (RefSeq) ubiquitin-conjugating enzyme E2 D4 isoform X1 [K06689; EC 2.3.2.23]
  129857958: ubiquitin-conjugating enzyme E2 D4-like isoform X1 [K06689; EC 2.3.2.23]
  129857995: ubiquitin-conjugating enzyme E2 D2-like isoform X1 [K06689; EC 2.3.2.23]
  ube2d2 (129858331): (RefSeq) ubiquitin-conjugating enzyme E2 D2 [K06689; EC 2.3.2.23]
  129863358: ubiquitin-conjugating enzyme E2 D2 isoform X1 [K06689; EC 2.3.2.23]
  129863740: ubiquitin-conjugating enzyme E2 D4-like isoform X1 [K06689; EC 2.3.2.23]
  129869045: ubiquitin-conjugating enzyme E2 D2 [K06689; EC 2.3.2.23]
  129853543: rho-related BTB domain-containing protein 2-like isoform X1 [K07868]
  129816207: E3 ubiquitin-protein ligase Midline-1 isoform X1 [K08285; EC 2.3.2.27]
  129820847: E3 ubiquitin-protein ligase Midline-1-like isoform X1 [K08285; EC 2.3.2.27]
  129840265: E3 ubiquitin-protein ligase Midline-1-like [K08285; EC 2.3.2.27]
  129859653: E3 ubiquitin-protein ligase Midline-1-like [K08285; EC 2.3.2.27]
  129834013: E3 ubiquitin-protein ligase CHIP-like isoform X1 [K09561; EC 2.3.2.27]
  129834014: E3 ubiquitin-protein ligase CHIP-like isoform X1 [K09561; EC 2.3.2.27]
  129855837: E3 ubiquitin-protein ligase CHIP-like [K09561; EC 2.3.2.27]
  fbxo2 (129815603): F-box protein 2 [K10099]
  ddb2 (129842118): DNA damage-binding protein 2 [K10140]
  129847326: DNA damage-binding protein 2 [K10140]
  129814119: E3 ubiquitin-protein ligase COP1-like isoform X1 [K10143; EC 2.3.2.27]
  129824017: E3 ubiquitin-protein ligase COP1-like isoform X1 [K10143; EC 2.3.2.27]
  129826071: RING finger and CHY zinc finger domain-containing protein 1-like isoform X1 [K10144; EC 2.3.2.27]
  rchy1 (129853249): (RefSeq) RING finger and CHY zinc finger domain-containing protein 1 [K10144; EC 2.3.2.27]
  fbxw8 (129853881): F-box and WD-40 domain protein 8 [K10264]
  129816872: kelch-like protein 9/13 [K10447]
  si:rp71-68n21.9 (129820984): kelch-like protein 9/13 [K10447]
  129863344: kelch-like protein 9/13 [K10447]
  129868944: kelch-like protein 9/13 [K10447]
  129826751: DNA excision repair protein ERCC-8 [K10570]
  det1 (129862627): de-etiolated-1 [K10571]
  129867200: de-etiolated-1 [K10571]
  129816806: ubiquitin-conjugating enzyme E2 A-like isoform X1 [K10573; EC 2.3.2.23]
  129820799: ubiquitin-conjugating enzyme E2 A-like [K10573; EC 2.3.2.23]
  129828023: ubiquitin-conjugating enzyme E2 A [K10573; EC 2.3.2.23]
  129858210: ubiquitin-conjugating enzyme E2 A [K10573; EC 2.3.2.23]
  129820790: ubiquitin-conjugating enzyme E2 B [K10574; EC 2.3.2.23]
  129868184: ubiquitin-conjugating enzyme E2 B-like [K10574; EC 2.3.2.23]
  129818374: ubiquitin-conjugating enzyme E2 G1-like isoform X1 [K10575; EC 2.3.2.23]
  129822062: ubiquitin-conjugating enzyme E2 G1 [K10575; EC 2.3.2.23]
  129826171: ubiquitin-conjugating enzyme E2 G1-like isoform X1 [K10575; EC 2.3.2.23]
  129853391: ubiquitin-conjugating enzyme E2 G1-like [K10575; EC 2.3.2.23]
  129863873: ubiquitin-conjugating enzyme E2 G1-like [K10575; EC 2.3.2.23]
  129867975: ubiquitin-conjugating enzyme E2 G1-like [K10575; EC 2.3.2.23]
  129846913: ubiquitin-conjugating enzyme E2 H isoform X1 [K10576; EC 2.3.2.23]
  129847433: ubiquitin-conjugating enzyme E2 H isoform X1 [K10576; EC 2.3.2.23]
  129862209: ubiquitin-conjugating enzyme E2 H-like isoform X1 [K10576; EC 2.3.2.23]
  129866948: ubiquitin-conjugating enzyme E2 H-like [K10576; EC 2.3.2.23]
  129830455: SUMO-conjugating enzyme UBC9-B [K10577]
  ube2ib (129856188): SUMO-conjugating enzyme UBC9-A isoform X1 [K10577]
  129817575: ubiquitin-conjugating enzyme E2 J1-like isoform X1 [K10578; EC 2.3.2.23]
  ube2j1 (129824981): (RefSeq) ubiquitin-conjugating enzyme E2 J1 [K10578; EC 2.3.2.23]
  129828962: NEDD8-conjugating enzyme Ubc12 [K10579; EC 2.3.2.34]
  129832937: NEDD8-conjugating enzyme Ubc12 [K10579; EC 2.3.2.34]
  129838406: ubiquitin-conjugating enzyme E2 N-like [K10580; EC 2.3.2.23]
  129862335: ubiquitin-conjugating enzyme E2 N [K10580; EC 2.3.2.23]
  129865112: ubiquitin-conjugating enzyme E2 N-like [K10580; EC 2.3.2.23]
  129866869: ubiquitin-conjugating enzyme E2 N [K10580; EC 2.3.2.23]
  129837930: (E3-independent) E2 ubiquitin-conjugating enzyme UBE2O-like isoform X1 [K10581; EC 2.3.2.24]
  129839756: (E3-independent) E2 ubiquitin-conjugating enzyme UBE2O-like isoform X1 [K10581; EC 2.3.2.24]
  129820101: ubiquitin-conjugating enzyme E2Q-like protein 1 [K10582; EC 2.3.2.23]
  129830923: ubiquitin-conjugating enzyme E2Q-like protein 1 [K10582; EC 2.3.2.23]
  129834425: ubiquitin-conjugating enzyme E2 Q2-like isoform X1 [K10582; EC 2.3.2.23]
  129854299: ubiquitin-conjugating enzyme E2 Q2-like isoform X1 [K10582; EC 2.3.2.23]
  129854923: ubiquitin-conjugating enzyme E2 Q2-like isoform X1 [K10582; EC 2.3.2.23]
  129861901: ubiquitin-conjugating enzyme E2 Q2-like isoform X1 [K10582; EC 2.3.2.23]
  129838048: ubiquitin-conjugating enzyme E2 S-like [K10583; EC 2.3.2.23]
  129841849: ubiquitin-conjugating enzyme E2 S [K10583; EC 2.3.2.23]
  129823730: ubiquitin-conjugating enzyme E2 U-like isoform X1 [K10584; EC 2.3.2.23]
  129828725: ubiquitin-conjugating enzyme E2 Z [K10585; EC 2.3.2.23]
  129832917: ubiquitin-conjugating enzyme E2 Z-like [K10585; EC 2.3.2.23]
  birc6 (129836295): (RefSeq) baculoviral IAP repeat-containing protein 6 isoform X1 [K10586; EC 2.3.2.23]
  129851277: baculoviral IAP repeat-containing protein 6-like isoform X1 [K10586; EC 2.3.2.23]
  129859909: LOW QUALITY PROTEIN: ubiquitin-protein ligase E3A-like [K10587; EC 2.3.2.26]
  129867608: ubiquitin-protein ligase E3A-like [K10587; EC 2.3.2.26]
  129869451: ubiquitin-protein ligase E3A-like isoform X1 [K10587; EC 2.3.2.26]
  129826012: ubiquitin-protein ligase E3B-like isoform X1 [K10588; EC 2.3.2.26]
  129853182: ubiquitin-protein ligase E3B-like [K10588; EC 2.3.2.26]
  129822796: ubiquitin-protein ligase E3C-like [K10589; EC 2.3.2.26]
  ube3c (129859429): ubiquitin-protein ligase E3 C [K10589; EC 2.3.2.26]
  129822057: E3 ubiquitin-protein ligase TRIP12-like isoform X1 [K10590; EC 2.3.2.26]
  129832193: E3 ubiquitin-protein ligase TRIP12 isoform X1 [K10590; EC 2.3.2.26]
  129834532: E3 ubiquitin-protein ligase NEDD4-like isoform X1 [K10591; EC 2.3.2.26]
  129854244: E3 ubiquitin-protein ligase NEDD4-like isoform X1 [K10591; EC 2.3.2.26]
  129829647: E3 ubiquitin-protein ligase HUWE1-like isoform X1 [K10592; EC 2.3.2.26]
  huwe1 (129860524): (RefSeq) E3 ubiquitin-protein ligase HUWE1 isoform X1 [K10592; EC 2.3.2.26]
  129837536: E3 ubiquitin-protein ligase UBR5-like isoform X1 [K10593; EC 2.3.2.26]
  129857368: E3 ubiquitin-protein ligase UBR5 isoform X1 [K10593; EC 2.3.2.26]
  129812607: probable E3 ubiquitin-protein ligase HERC1 isoform X1 [K10594; EC 2.3.2.26]
  129846928: probable E3 ubiquitin-protein ligase HERC1 [K10594; EC 2.3.2.26]
  herc2 (129869496): (RefSeq) E3 ubiquitin-protein ligase HERC2 [K10595; EC 2.3.2.26]
  129821808: ubiquitin conjugation factor E4 A-like isoform X1 [K10596; EC 2.3.2.27]
  129832412: ubiquitin conjugation factor E4 A-like [K10596; EC 2.3.2.27]
  ube4b (129830124): (RefSeq) ubiquitin conjugation factor E4 B isoform X1 [K10597; EC 2.3.2.27]
  129860436: ubiquitin conjugation factor E4 B-like isoform X1 [K10597; EC 2.3.2.27]
  ppil2 (129855564): (RefSeq) RING-type E3 ubiquitin-protein ligase PPIL2 [K10598; EC 5.2.1.8]
  129827659: pre-mRNA-processing factor 19-like [K10599; EC 2.3.2.27]
  129841119: pre-mRNA-processing factor 19-like [K10599; EC 2.3.2.27]
  129841343: pre-mRNA-processing factor 19 [K10599; EC 2.3.2.27]
  129857993: pre-mRNA-processing factor 19-like isoform X1 [K10599; EC 2.3.2.27]
  129826705: RING finger protein 37-like isoform X1 [K10600; EC 2.3.2.27]
  129853829: RING finger protein 37-like isoform X1 [K10600; EC 2.3.2.27]
  129827452: E3 ubiquitin-protein ligase synoviolin-like [K10601; EC 2.3.2.27]
  129858502: E3 ubiquitin-protein ligase synoviolin-like [K10601; EC 2.3.2.27]
  129837405: E3 ubiquitin-protein ligase NHLRC1-like [K10602; EC 2.3.2.27]
  129844831: E3 ubiquitin-protein ligase NHLRC1-like [K10602; EC 2.3.2.27]
  aire (129813504): (RefSeq) autoimmune regulator [K10603]
  129830628: probable E3 ubiquitin-protein ligase MGRN1 isoform X1 [K10604; EC 2.3.2.27]
  129833100: probable E3 ubiquitin-protein ligase MGRN1 isoform X1 [K10604; EC 2.3.2.27]
  129855320: breast cancer type 1 susceptibility protein homolog isoform X1 [K10605; EC 2.3.2.27]
  fancl (129836330): (RefSeq) E3 ubiquitin-protein ligase FANCL isoform X1 [K10606; EC 2.3.2.27]
  trim32 (129864124): (RefSeq) E3 ubiquitin-protein ligase TRIM32 [K10607; EC 2.3.2.27]
  129818459: E3 ubiquitin-protein ligase TRIM37-like isoform X1 [K10608; EC 2.3.2.27]
  129868363: E3 ubiquitin-protein ligase TRIM37-like [K10608; EC 2.3.2.27]
  129860137: cullin-4A-like isoform X1 [K10609]
  herc3 (129855597): (RefSeq) probable E3 ubiquitin-protein ligase HERC3 isoform X1 [K10614; EC 2.3.2.26]
  129855832: probable E3 ubiquitin-protein ligase HERC3 isoform X1 [K10614; EC 2.3.2.26]
  129855844: probable E3 ubiquitin-protein ligase HERC3 [K10614; EC 2.3.2.26]
  129855845: probable E3 ubiquitin-protein ligase HERC3 [K10614; EC 2.3.2.26]
  herc4 (129836093): (RefSeq) probable E3 ubiquitin-protein ligase HERC4 isoform X1 [K10615; EC 2.3.2.26]
  129822049: SUMO-activating enzyme subunit 1 [K10684; EC 6.2.1.45]
  129832216: SUMO-activating enzyme subunit 1-like [K10684; EC 6.2.1.45]
  129867192: SUMO-activating enzyme subunit 2 isoform X1 [K10685; EC 6.2.1.45]
  129815099: NEDD8-activating enzyme E1 catalytic subunit isoform X1 [K10686; EC 6.2.1.64]
  129860806: NEDD8-activating enzyme E1 catalytic subunit-like isoform X1 [K10686; EC 6.2.1.64]
  129816644: NEDD8-conjugating enzyme UBE2F-like isoform X1 [K10687; EC 2.3.2.34]
  129821163: NEDD8-conjugating enzyme UBE2F [K10687; EC 2.3.2.34]
  129823263: probable ubiquitin-conjugating enzyme E2 W-B [K10688; EC 2.3.2.23, 2.3.2.25]
  129858936: probable ubiquitin-conjugating enzyme E2 W-B [K10688; EC 2.3.2.23, 2.3.2.25]
  uba6 (129856021): (RefSeq) ubiquitin-like modifier-activating enzyme 6 isoform X1 [K10699; EC 6.2.1.45]
  anapc13 (129819223): anaphase-promoting complex subunit 13 [K12456]
  nedd4l (129812439): (RefSeq) E3 ubiquitin-protein ligase NEDD4-like isoform X1 [K13305; EC 2.3.2.26]
  birc2 (129864204): baculoviral IAP repeat-containing protein 2/3 [K16060]
  129867916: baculoviral IAP repeat-containing protein 2/3 [K16060]
  pias2 (129853013): E3 SUMO-protein ligase PIAS2 [K16063; EC 2.3.2.-]
  129810645: E3 SUMO-protein ligase PIAS4-A isoform X1 [K16065; EC 2.3.2.27]
  pias4b (129813954): (RefSeq) E3 SUMO-protein ligase PIAS4b isoform X1 [K16065; EC 2.3.2.27]
  129855167: E3 SUMO-protein ligase PIAS4-A-like isoform X1 [K16065; EC 2.3.2.27]
  129816550: ubiquitin-conjugating enzyme E2 E3 [K20217; EC 2.3.2.23]
  129820055: ubiquitin-conjugating enzyme E2 E2-like [K20217; EC 2.3.2.23]
  129820058: ubiquitin-conjugating enzyme E2 E1-like [K20217; EC 2.3.2.23]
  129821061: ubiquitin-conjugating enzyme E2 E3-like [K20217; EC 2.3.2.23]
  129831028: ubiquitin-conjugating enzyme E2 E1-like [K20217; EC 2.3.2.23]
  129831032: ubiquitin-conjugating enzyme E2 E2-like [K20217; EC 2.3.2.23]
  129837303: ubiquitin-conjugating enzyme E2 E2 [K20217; EC 2.3.2.23]
  129837461: ubiquitin-conjugating enzyme E2 E1 isoform X1 [K20217; EC 2.3.2.23]
  129857473: ubiquitin-conjugating enzyme E2 E1-like [K20217; EC 2.3.2.23]
  129857474: ubiquitin-conjugating enzyme E2 E2 [K20217; EC 2.3.2.23]
  cblb (129868783): (RefSeq) E3 ubiquitin-protein ligase CBL-B-B isoform X1 [K22517; EC 2.3.2.27]
  129837741: E3 ubiquitin-protein ligase CBL-like isoform X1 [K22518; EC 2.3.2.27]
  129848950: E3 ubiquitin-protein ligase CBL-like [K22518; EC 2.3.2.27]
  129821887: anaphase-promoting complex subunit 15 [K25228]
  anapc15 (129831717): anaphase-promoting complex subunit 15 [K25228]
  anapc16 (129864232): anaphase-promoting complex subunit 16 [K25229]

The pathway described above: Ubiquitin mediated proteolysis - Salvelinus fontinalis (brook trout)
KEGG pathway sfon04120
Class: Genetic Information Processing > Folding, sorting and degradation
